taurine and hypotaurine metabolic pathway
Sus scrofa, Rat Genome Database Pathway Ontology annotations

Those metabolic reactions involved in the synthesis, utilization and/or degradation of taurine and hypotaurine.

Identifier: PW:0000165
Parent terms: is a metabolic pathway of other amino acids
Evidence codes: ISO sequence orthology

Genes annotated directly: ISO from SMPDB (5):
- ADO (2-aminoethanethiol dioxygenase)
- CDO1 (cysteine dioxygenase type 1)
- CSAD (cysteine sulfinic acid decarboxylase)
- GAD1 (glutamate decarboxylase 1)
- GGT6 (gamma-glutamyltransferase 6)
